Organism: Marchantia polymorpha
Source: MapMan bin assignment (PLAZA 5.0)

Genes assigned to this bin (1):
- Mapoly0115s0051

MapMan bin: Protein biosynthesis > organelle machinery > mitochondrial ribosome > large ribosomal subunit proteome > component mtRPL10 or psRPL10
Identifier: 17.7.1.1.10
Parent bin: Protein biosynthesis > organelle machinery > mitochondrial ribosome > large ribosomal subunit proteome
